Phytohormone action > abscisic acid > transport > abscisic acid transporter (AIT)
Coffea canephora, MapMan bin assignment (PLAZA 5.0)

Identifier: 11.1.4.1
Parent bin: Phytohormone action > abscisic acid > transport

Genes assigned to this bin (2):
- Cc04_g15590
- Cc11_g13530
